One subsystem of Path2Models BMID000000140610, a genome-scale metabolic model of Schizophyllum commune (strain H4-8 / FGSC 9210): 14 reactions and 16 genes.
The model assigns no subsystems; reactions are grouped by the KEGG pathway of their KEGG reaction, so a group may be only a fragment of its pathway. Arrows are two-way because the pipeline did not curate directions.

- ATP + L-aspartate(1-) <=> 4-phosphonato-L-aspartic acid(2-) + ADP in the intracellular. ATP:L-aspartate 4-phosphotransferase (EC 2.7.2.4), encoded by SCHCODRAFT_01215796.
- H(+) + 4-phosphonato-L-aspartic acid(2-) + NADPH <=> L-aspartate 4-semialdehyde + NADP(+) + phosphate in the intracellular. L-Aspartate-4-semialdehyde:NADP+ oxidoreductase (phosphorylating) (EC 1.2.1.11), encoded by SCHCODRAFT_02620861.
- H(+) + NADH(2-) + L-aspartate 4-semialdehyde <=> L-homoserine zwitterion + NAD(+) in the intracellular. L-Homoserine:NAD+ oxidoreductase (EC 1.1.1.3), encoded by SCHCODRAFT_02640553.
- H(+) + L-aspartate 4-semialdehyde + NADPH <=> L-homoserine zwitterion + NADP(+) in the intracellular. L-homoserine:NADP+ oxidoreductase (EC 1.1.1.3), encoded by SCHCODRAFT_02640553.
- H(+) + alpha-Aminoadipoyl-S-acyl enzyme + NADPH <=> allysine zwitterion + NADP(+) + Holo-Lys2 in the intracellular. L-2-Aminoadipate-6-semialdehyde:NAD(P)+ 6-oxidoreductase (EC 1.2.1.31), encoded by SCHCODRAFT_02637370 or SCHCODRAFT_02629080.
- L-Aminoadipate_adenylate + Holo-Lys2 <=> H(+) + AMP + alpha-Aminoadipoyl-S-acyl enzyme in the intracellular. L-2-Aminoadipate-6-semialdehyde:NAD(P)+ 6-oxidoreductase (EC 1.2.1.31), encoded by SCHCODRAFT_02637370 or SCHCODRAFT_02629080.
- H2O + L-saccharopine + NADP(+) <=> H(+) + allysine zwitterion + NADPH + L-glutamate in the intracellular. N6-(L-1,3-Dicarboxypropyl)-L-lysine:NADP+ oxidoreductase (EC 1.5.1.10, 1.5.1.9), encoded by SCHCODRAFT_02629850.
- 2-oxoglutarate + L-2-aminoadipate <=> 2-oxoadipate(2-) + L-glutamate in the intracellular. L-2-aminoadipate:2-oxoglutarate aminotransferase (EC 2.6.1.39), encoded by SCHCODRAFT_02482695 or SCHCODRAFT_02626718 or SCHCODRAFT_02681983 or SCHCODRAFT_02623001.
- NAD(+) + (1R,2S)-homoisocitrate <=> NADH(2-) + CO(2) + 2-oxoadipate(2-) in the intracellular. (1R,2S)-1-hydroxybutane-1,2,4-tricarboxylate:NAD+ oxidoreductase (decarboxylating) (EC 1.1.1.286, 1.1.1.87), encoded by SCHCODRAFT_02623734.
- H2O + L-saccharopine + NAD(+) <=> H(+) + NADH(2-) + 2-oxoglutarate + L-lysinium(1+) in the intracellular. N6-(L-1,3-Dicarboxypropyl)-L-lysine:NAD+ oxidoreductase (L-lysine-forming) (EC 1.5.1.7), encoded by SCHCODRAFT_02612998 or SCHCODRAFT_02629850.
- H2O + 2-oxoglutarate + acetyl-CoA(4-) <=> H(+) + (2R)-homocitrate + CoA in the intracellular. acetyl-CoA:2-oxoglutarate C-acetyltransferase (thioester-hydrolysing, carboxymethyl forming) (EC 2.3.3.14, 4.1.3.21), encoded by SCHCODRAFT_02503178.
- H2O + but-1-ene-1,2,4-tricarboxylate <=> (2R)-homocitrate in the intracellular. 2-Hydroxybutane-1,2,4-tricarboxylate hydro-lyase (EC 4.2.1.114, 4.2.1.36, 4.2.1.79), encoded by SCHCODRAFT_02643998 or SCHCODRAFT_02697228.
- H(+) + L-2-aminoadipate + ATP <=> diphosphate(3-) + L-Aminoadipate_adenylate in the intracellular. L-2-aminoadipate-6-semialdehyde:NAD(P)+ 6-oxidoreductase (EC 1.2.1.31), encoded by SCHCODRAFT_02637370 or SCHCODRAFT_02629080.
- H2O + but-1-ene-1,2,4-tricarboxylate <=> (1R,2S)-homoisocitrate in the intracellular. Homoisocitrate hydro-lyase (EC 4.2.1.114, 4.2.1.36), encoded by SCHCODRAFT_02541718.

Genes: SCHCODRAFT_01215796, SCHCODRAFT_02620861, SCHCODRAFT_02640553, SCHCODRAFT_02612998, SCHCODRAFT_02629850, SCHCODRAFT_02637370, SCHCODRAFT_02629080, SCHCODRAFT_02623734, SCHCODRAFT_02541718, SCHCODRAFT_02503178, SCHCODRAFT_02482695, SCHCODRAFT_02626718, SCHCODRAFT_02681983, SCHCODRAFT_02623001, SCHCODRAFT_02643998, SCHCODRAFT_02697228

Subsystem: Lysine biosynthesis